Metabolic network rhea_BOVIN of Bos taurus (Bovine): one group of reactions.

- N-acetylgalactosaminide beta-1,3-galactosyltransferase: UDP + a beta-D-galactosyl-(1->3)-N-acetyl-alpha-D-galactosaminyl derivative <=> UDP-alpha-D-galactose + an N-acetyl-alpha-D-galactosaminyl derivative [generic compartment 1]. Genes: C1GALT1
- purine-nucleoside phosphorylase: alpha-D-ribose 1-phosphate + hypoxanthine <=> inosine + phosphate [generic compartment 1]. Genes: NP
- hypoxanthine phosphoribosyltransferase: GMP + diphosphate <=> 5-phospho-alpha-D-ribose 1-diphosphate + guanine [generic compartment 1]. Genes: HPRT1
- hypoxanthine phosphoribosyltransferase: IMP + diphosphate <=> 5-phospho-alpha-D-ribose 1-diphosphate + hypoxanthine [generic compartment 1]. Genes: HPRT1
- purine-nucleoside phosphorylase: alpha-D-ribose 1-phosphate + guanine <=> guanosine + phosphate [generic compartment 1]. Genes: NP
- purine-nucleoside phosphorylase: 2-deoxy-alpha-D-ribose 1-phosphate + guanine <=> 2'-deoxyguanosine + phosphate [generic compartment 1]. Genes: NP
- purine-nucleoside phosphorylase: 2-deoxy-alpha-D-ribose 1-phosphate + hypoxanthine <=> 2'-deoxyinosine + phosphate [generic compartment 1]. Genes: NP
- type 1 galactoside alpha-(1,2)-fucosyltransferase: GDP + alpha-L-fucosyl-(1->2)- beta-D-galactosyl-(1->3)-N-acetyl-beta-D-glucosaminyl-(1->3)-beta-D-galactosyl-(1->4)-beta-D-glucosyl-(1<->1')-N-acylsphing-4-enine <=> GDP-beta-L-fucose + a beta-D-Gal-(1->3)-beta-D-GlcNAc-(1->3)-beta-D-Gal-(1->4)-beta-D-Glc-(1<->1')-Cer(d18:1(4E)) [generic compartment 1]. Genes: FUT1 or FUT2
- hyaluronan synthase: N-acetyl-beta-D-glucosaminyl-(1->4)-[hyaluronan](n) + UDP-alpha-D-glucuronate <=> [hyaluronan](n+1) + UDP [generic compartment 1]. Genes: HAS2
- procollagen galactosyltransferase: (5R)-5-hydroxy-L-lysyl-[collagen] + UDP-alpha-D-galactose <=> (5R)-5-O-(beta-D-galactosyl)-5-hydroxy-L-lysyl-[collagen] + UDP [generic compartment 1]. Genes: COLGALT1
- tRNA-queuosine alpha-mannosyltransferase: GDP + O-4''-alpha-D-mannosylqueuosine(34) in tRNA(Asp) <=> GDP-alpha-D-mannose + queuosine(34) in tRNA(Asp) [generic compartment 1]. Genes: QTMAN
- glycoprotein 6-alpha-L-fucosyltransferase: N(4)-{beta-D-GlcNAc-(1->2)-alpha-D-Man-(1->3)-[beta-D-GlcNAc-(1->2)-alpha-D-Man-(1->6)]-beta-D-Man-(1->4)-beta-D-GlcNAc-(1->4)-beta-D-GlcNAc}-L-asparaginyl-[protein] + GDP-beta-L-fucose <=> an N(4)-{beta-D-GlcNAc-(1->2)-alpha-D-Man-(1->3)-[beta-D-GlcNAc-(1->2)-alpha-D-Man-(1->6)]-beta-D-Man-(1->4)-beta-D-GlcNAc-(1->4)-[alpha-L-Fuc-(1->6)]-beta-D-GlcNAc}-L-asparaginyl-[protein] + GDP [generic compartment 1]. Genes: FUT8
- alpha-1,3-mannosyl-glycoprotein 4-beta-N-acetylglucosaminyltransferase: N(4)-{beta-D-GlcNAc-(1->2)-alpha-D-Man-(1->3)-[beta-D-GlcNAc-(1->2)-alpha-D-Man-(1->6)]-beta-D-Man-(1->4)-beta-D-GlcNAc-(1->4)-beta-D-GlcNAc}-L-asparaginyl-[protein] + UDP-N-acetyl-alpha-D-glucosamine <=> N(4)-{beta-D-GlcNAc-(1->2)-[beta-D-GlcNAc-(1->4)]-alpha-D-Man-(1->3)-[beta-D-GlcNAc-(1->2)-alpha-D-Man-(1->6)]-beta-D-Man-(1->4)-beta-D-GlcNAc-(1->4)-beta-D-GlcNAc}-L-asparaginyl-[protein] + UDP [generic compartment 1]. Genes: MGAT4A
- glucuronosyl-N-acetylglucosaminyl-proteoglycan 4-alpha-N-acetylglucosaminyltransferase: 3-O-{[(1->4)-beta-D-GlcA-(1->4)-alpha-D-GlcNAc](n)-(1->4)-beta-D-GlcA-(1->3)-beta-D-Gal-(1->3)-beta-D-Gal-(1->4)-beta-D-Xyl}-L-seryl-[protein] + UDP-N-acetyl-alpha-D-glucosamine <=> 3-O-{alpha-D-GlcNAc-[(1->4)-beta-D-GlcA-(1->4)-alpha-D-GlcNAc](n)-(1->4)-beta-D-GlcA-(1->3)-beta-D-Gal-(1->3)-beta-D-Gal-(1->4)-beta-D-Xyl}-L-seryl-[protein] + UDP [generic compartment 1]. Genes: EXT2
- lactosylceramide alpha-2,3-sialyltransferase: CMP + a ganglioside GM3 (d18:1(4E)) <=> CMP-N-acetyl-beta-neuraminate + a beta-D-Gal-(1->4)-beta-D-Glc-(1<->1)-Cer(d18:1(4E)) [generic compartment 1]. Genes: ST3GAL5
- glycogen(starch) synthase: [(1->4)-alpha-D-glucosyl](n) + UDP-alpha-D-glucose <=> [(1->4)-alpha-D-glucosyl](n+1) + UDP [generic compartment 1]. Genes: GYS1
- NAD(+)--protein-arginine ADP-ribosyltransferase: L-arginyl-[protein] + NAD(+) <=> N(omega)-(ADP-D-ribosyl)-L-arginyl-[protein] + nicotinamide [generic compartment 1]. Genes: LOC618664
- hyaluronan synthase: [hyaluronan](n) + UDP-N-acetyl-alpha-D-glucosamine <=> N-acetyl-beta-D-glucosaminyl-(1->4)-[hyaluronan](n) + UDP [generic compartment 1]. Genes: HAS2
- N-acetylglucosaminyl-proteoglycan 4-beta-glucuronosyltransferase: 3-O-{alpha-D-GlcNAc-[(1->4)-beta-D-GlcA-(1->4)-alpha-D-GlcNAc](n)-(1->4)-beta-D-GlcA-(1->3)-beta-D-Gal-(1->3)-beta-D-Gal-(1->4)-beta-D-Xyl}-L-seryl-[protein] + UDP-alpha-D-glucuronate <=> 3-O-{[(1->4)-beta-D-GlcA-(1->4)-alpha-D-GlcNAc](n+1)-(1->4)-beta-D-GlcA-(1->3)-beta-D-Gal-(1->3)-beta-D-Gal-(1->4)-beta-D-Xyl}-L-seryl-[protein] + UDP [generic compartment 1]. Genes: EXT1
- glucuronosyltransferase: UDP + acceptor beta-D-glucuronoside <=> UDP-alpha-D-glucuronate + glucuronate acceptor [generic compartment 1]. Genes: UGT3A2
- dolichyl-phosphate beta-D-mannosyltransferase: GDP + a di-trans,poly-cis-dolichyl beta-D-mannosyl phosphate <=> GDP-alpha-D-mannose + a di-trans,poly-cis-dolichyl phosphate [generic compartment 1]. Genes: DPM1
- dolichyl-diphosphooligosaccharide--protein glycotransferase: L-asparaginyl-[protein] + a di-trans,poly-cis-dolichyl diphosphooligosaccharide <=> N(4)-(oligosaccharide-(1->4)-N-acetyl-beta-D-glucosaminyl-(1->4)-N-acetyl-beta-D-glucosaminyl)-L-asparaginyl-[protein] + a di-trans,poly-cis-dolichyl diphosphate [generic compartment 1]. Genes: STT3A
- polypeptide N-acetylgalactosaminyltransferase: a 3-O-[N-acetyl-alpha-D-galactosaminyl]-L-seryl-[protein] + UDP <=> L-seryl-[protein] + UDP-N-acetyl-alpha-D-galactosamine [generic compartment 1]. Genes: GALNT1 or GALNT6
- dolichyl-P-Glc:Glc1Man9GlcNAc2-PP-dolichol alpha-1,3-glucosyltransferase: a di-trans,poly-cis-dolichyl phosphate + an alpha-D-Glc-(1->3)-alpha-D-Glc-(1->3)-alpha-D-Man-(1->2)-alpha-D-Man-(1->2)-alpha-D-Man-(1->3)-[alpha-D-Man-(1->2)-alpha-D-Man-(1->3)-[alpha-D-Man-(1->2)-alpha-D-Man-(1->6)]-alpha-D-Man-(1->6)]-beta-D-Man-(1->4)-beta-D-GlcNAc-(1->4)-alpha-D-GlcNAc-diphospho-di-trans,poly-cis-dolichol <=> a di-trans,poly-cis-dolichyl beta-D-glucosyl phosphate + an alpha-D-Glc-(1->3)-alpha-D-Man-(1->2)-alpha-D-Man-(1->2)-alpha-D-Man-(1->3)-[alpha-D-Man-(1->2)-alpha-D-Man-(1->3)-[alpha-D-Man-(1->2)-alpha-D-Man-(1->6)]-alpha-D-Man-(1->6)]-beta-D-Man-(1->4)-beta-D-GlcNAc-(1->4)-alpha-D-GlcNAc-diphospho-di-trans,poly-cis-dolichol [generic compartment 1]. Genes: ALG8
- protein O-mannose beta-1,4-N-acetylglucosaminyltransferase: 3-O-(alpha-D-mannosyl)-L-threonyl-[protein] + UDP-N-acetyl-alpha-D-glucosamine <=> 3-O-(N-acetyl-beta-D-glucosaminyl-(1->4)-alpha-D-mannosyl)-L-threonyl-[protein] + UDP [generic compartment 1]. Genes: POMGNT2
- glycogen phosphorylase: [(1->4)-alpha-D-glucosyl](n) + phosphate <=> [(1->4)-alpha-D-glucosyl](n-1) + alpha-D-glucose 1-phosphate [generic compartment 1]. Genes: PYGB or PYGL or PYGM
- protein O-GlcNAc transferase: 3-O-(N-acetyl-beta-D-glucosaminyl)-L-seryl-[protein] + UDP <=> L-seryl-[protein] + UDP-N-acetyl-alpha-D-glucosamine [generic compartment 1]. Genes: EOGT
- protein O-GlcNAc transferase: L-threonyl-[protein] + UDP-N-acetyl-alpha-D-glucosamine <=> 3-O-(N-acetyl-beta-D-glucosaminyl)-L-threonyl-[protein] + UDP [generic compartment 1]. Genes: EOGT
- protein xylosyltransferase: 3-O-(beta-D-xylosyl)-L-seryl-[protein] + UDP <=> L-seryl-[protein] + UDP-alpha-D-xylose [generic compartment 1]. Genes: XYLT2
- beta-galactoside alpha-(2,6)-sialyltransferase: CMP + an N-acetyl-alpha-neuraminyl-(2->6)-beta-D-galactosyl derivative <=> CMP-N-acetyl-beta-neuraminate + a beta-D-galactoside [generic compartment 1]. Genes: ST6GAL2
- polypeptide N-acetylgalactosaminyltransferase: L-threonyl-[protein] + UDP-N-acetyl-alpha-D-galactosamine <=> a 3-O-[N-acetyl-alpha-D-galactosaminyl]-L-threonyl-[protein] + UDP [generic compartment 1]. Genes: GALNT1 or GALNT6
- acetylgalactosaminyl-O-glycosyl-glycoprotein beta-1,6-N-acetylglucosaminyltransferase: 3-O-[N-acetyl-beta-D-glucosaminyl-(1->3)-N-acetyl-alpha-D-galactosaminyl]-L-seryl-[protein] + UDP-N-acetyl-alpha-D-glucosamine <=> 3-O-[N-acetyl-beta-D-glucosaminyl-(1->3)-[N-acetyl-beta-D-glucosaminyl-(1->6)]-N-acetyl-alpha-D-galactosaminyl]-L-seryl-[protein] + UDP [generic compartment 1]. Genes: GCNT3
- acetylgalactosaminyl-O-glycosyl-glycoprotein beta-1,6-N-acetylglucosaminyltransferase: a 3-O-[N-acetyl-beta-D-glucosaminyl-(1->3)-N-acetyl-alpha-D-galactosaminyl]-L-threonyl-[protein] + UDP-N-acetyl-alpha-D-glucosamine <=> 3-O-[N-acetyl-beta-D-glucosaminyl-(1->3)-[N-acetyl-beta-D-glucosaminyl-(1->6)]-N-acetyl-alpha-D-galactosaminyl]-L-threonyl-[protein] + UDP [generic compartment 1]. Genes: GCNT3
- beta-1,3-galactosyl-O-glycosyl-glycoprotein beta-1,6-N-acetylglucosaminyltransferase: a 3-O-[beta-D-galactosyl-(1->3)-N-acetyl-alpha-D-galactosaminyl]-L-seryl-[protein] + UDP-N-acetyl-alpha-D-glucosamine <=> 3-O-{beta-D-galactosyl-(1->3)-[N-acetyl-beta-D-glucosaminyl-(1->6)]-N-acetyl-alpha-D-galactosaminyl}-L-seryl-[protein] + UDP [generic compartment 1]. Genes: GCNT1 or GCNT3
- beta-1,3-galactosyl-O-glycosyl-glycoprotein beta-1,6-N-acetylglucosaminyltransferase: a 3-O-[beta-D-galactosyl-(1->3)-N-acetyl-alpha-D-galactosaminyl]-L-threonyl-[protein] + UDP-N-acetyl-alpha-D-glucosamine <=> a 3-O-{beta-D-galactosyl-(1->3)-[N-acetyl-beta-D-glucosaminyl-(1->6)]-N-acetyl-alpha-D-galactosaminyl}-L-threonyl-[protein] + UDP [generic compartment 1]. Genes: GCNT1 or GCNT3
- EGF-domain serine glucosyltransferase: 3-O-(beta-D-glucosyl)-L-seryl-[EGF-like domain protein] + UDP <=> L-seryl-[EGF-like domain protein] + UDP-alpha-D-glucose [generic compartment 1]. Genes: POGLUT1
- EGF-domain serine xylosyltransferase: L-seryl-[EGF-like domain protein] + UDP-alpha-D-xylose <=> 3-O-(beta-D-xylosyl)-L-seryl-[EGF-like domain protein] + UDP [generic compartment 1]. Genes: POGLUT1
- S-methyl-5'-thioadenosine phosphorylase: S-methyl-5'-thioadenosine + phosphate <=> 5-(methylsulfanyl)-alpha-D-ribose 1-phosphate + adenine [generic compartment 1]. Genes: MTAP
- nicotinate-nucleotide diphosphorylase (carboxylating): nicotinate beta-D-ribonucleotide + diphosphate + CO2 <=> 5-phospho-alpha-D-ribose 1-diphosphate + 2 H(+) + quinolinate [generic compartment 1]. Genes: QPRT
- orotate phosphoribosyltransferase: orotidine 5'-phosphate + diphosphate <=> 5-phospho-alpha-D-ribose 1-diphosphate + orotate [generic compartment 1]. Genes: UMPS
- adenine phosphoribosyltransferase: diphosphate + AMP <=> 5-phospho-alpha-D-ribose 1-diphosphate + adenine [generic compartment 1]. Genes: APRT
- alpha-N-acetylneuraminate alpha-2,8-sialyltransferase: CMP + an N-acetyl-alpha-neuraminyl-(2->8)-N-acetyl-alpha-neuraminyl-(2->3)-beta-D-galactosyl derivative <=> CMP-N-acetyl-beta-neuraminate + an N-acetyl-alpha-neuraminyl-(2->3)-beta-D-galactosyl derivative [generic compartment 1]. Genes: ST8SIA1
- N-acetyllactosaminide beta-1,6-N-acetylglucosaminyltransferase: UDP + a beta-D-Gal-(1->4)-beta-D-GlcNAc-(1->3)-[beta-D-GlcNAc-(1->6)]-beta-D-Gal-(1->4)-N-acetyl-beta-D-GlcNAc derivative <=> UDP-N-acetyl-alpha-D-glucosamine + a beta-D-Gal-(1->4)-beta-D-GlcNAc-(1->3)-beta-D-Gal-(1->4)-beta-D-GlcNAc derivative [generic compartment 1]. Genes: GCNT3
- beta-N-acetylglucosaminylglycopeptide beta-1,4-galactosyltransferase: UDP + a beta-D-galactosyl-(1->4)-N-acetyl-beta-D-glucosaminyl derivative <=> UDP-alpha-D-galactose + an N-acetyl-beta-D-glucosaminyl derivative [generic compartment 1]. Genes: B4GALT1 or B4GALT3
- N-acetyllactosaminide alpha-2,3-sialyltransferase: CMP + an N-acetyl-alpha-neuraminyl-(2->3)-beta-D-galactosyl-(1->4)-N-acetyl-beta-D-glucosaminyl derivative <=> CMP-N-acetyl-beta-neuraminate + a beta-D-galactosyl-(1->4)-N-acetyl-beta-D-glucosaminyl derivative [generic compartment 1]. Genes: ST3GAL6
- 4-galactosyl-N-acetylglucosaminide 3-alpha-L-fucosyltransferase: GDP + a beta-D-galactosyl-(1->4)-[alpha-L-fucosyl-(1->3)]-N-acetyl-beta-D-glucosaminyl derivative <=> GDP-beta-L-fucose + a beta-D-galactosyl-(1->4)-N-acetyl-beta-D-glucosaminyl derivative [generic compartment 1]. Genes: FUT6 or FUT4 or FUT9
- type 1 galactoside alpha-(1,2)-fucosyltransferase: GDP + an alpha-L-Fuc-(1->2)-beta-D-Gal-(1->3)-beta-D-GlcNAc derivative <=> GDP-beta-L-fucose + a beta-D-galactosyl-(1->3)-N-acetyl-beta-D-glucosaminyl derivative [generic compartment 1]. Genes: FUT2
- type 2 galactoside alpha-(1,2)-fucosyltransferase: GDP + an alpha-L-Fuc-(1->2)-beta-D-Gal-(1->4)-beta-D-GlcNAc derivative <=> GDP-beta-L-fucose + a beta-D-galactosyl-(1->4)-N-acetyl-beta-D-glucosaminyl derivative [generic compartment 1]. Genes: FUT1 or FUT2
- N-acetyllactosaminide alpha-2,3-sialyltransferase: CMP + a neolactoside IV(3)-alpha-NeuAc-nLc4Cer(d18:1(4E)) <=> CMP-N-acetyl-beta-neuraminate + a neolactoside nLc4Cer(d18:1(4E)) [generic compartment 1]. Genes: ST3GAL6
- N-acetyllactosamine synthase: UDP + N-acetyllactosamine + H(+) <=> UDP-alpha-D-galactose + N-acetyl-D-glucosamine [generic compartment 1]. Genes: B4GALT1 or B4GALT3
- N-acetyllactosaminide 3-alpha-galactosyltransferase: UDP + an alpha-D-galactosyl-(1->3)-beta-D-galactosyl-(1->4)-N-acetyl-beta-D-glucosaminyl derivative <=> UDP-alpha-D-galactose + a beta-D-galactosyl-(1->4)-N-acetyl-beta-D-glucosaminyl derivative [generic compartment 1]. Genes: GGTA1
- 3-galactosyl-N-acetylglucosaminide 4-alpha-L-fucosyltransferase: GDP + a beta-D-galactosyl-(1->3)-[alpha-L-fucosyl-(1->4)]-N-acetyl-beta-D-glucosaminyl derivative <=> GDP-beta-L-fucose + a beta-D-galactosyl-(1->3)-N-acetyl-beta-D-glucosaminyl derivative [generic compartment 1]. Genes: FUT6
- CMP + a ganglioside GQ1b (d18:1(4E)) <=> CMP-N-acetyl-beta-neuraminate + a ganglioside GT1b (d18:1(4E)) [generic compartment 1]. Genes: ST8SIA1
- neolactotriaosylceramide beta-1,4-galactosyltransferase: UDP + a neolactoside nLc4Cer(d18:1(4E)) <=> UDP-alpha-D-galactose + a beta-D-GlcNAc-(1->3)-beta-D-Gal-(1->4)-beta-D-Glc-(1<->1)-Cer(d18:1(4E)) [generic compartment 1]. Genes: B4GALT1 or B4GALT3
- lactose synthase: UDP + lactose + H(+) <=> UDP-alpha-D-galactose + D-glucose [generic compartment 1]. Genes: B4GALT1
- O-fucosylpeptide 3-beta-N-acetylglucosaminyltransferase: UDP + 3-O-(N-acetyl-beta-D-glucosaminyl-(1->3)-alpha-L-fucosyl)-L-seryl-[EGF-like domain protein] <=> UDP-N-acetyl-alpha-D-glucosamine + 3-O-(alpha-L-fucosyl)-L-seryl-[EGF-like domain protein] [generic compartment 1]. Genes: LFNG
- O-fucosylpeptide 3-beta-N-acetylglucosaminyltransferase: UDP + 3-O-(N-acetyl-beta-D-glucosaminyl-(1->3)-alpha-L-fucosyl)-L-threonyl-[EGF-like domain protein] <=> UDP-N-acetyl-alpha-D-glucosamine + 3-O-(alpha-L-fucosyl)-L-threonyl-[EGF-like domain protein] [generic compartment 1]. Genes: LFNG

Group: Transferases: glycosyltransferases (EC 2.4)
